D-tagatose 6-phosphate degradation in Conservatibacter flavescens

Class: Carbohydrate metabolism. Proteins placed by automatic annotation (unreviewed entries).

Sub-pathway: D-glyceraldehyde 3-phosphate and glycerone phosphate from D-tagatose 6-phosphate
Step 2 of 2: tagatose-bisphosphate aldolase (EC 4.1.2.40). Genes: CVP05_11895 (A0A2M8RZI8)
  D-tagatofuranose 1,6-bisphosphate = D-glyceraldehyde 3-phosphate + dihydroxyacetone phosphate [RHEA:22948]

Not placed at a step:
Other members. Genes: CVP05_11900 (A0A2M8RZK9)
